L-tryptophan biosynthesis in Jiangella alkaliphila

Class: Amino-acid biosynthesis. Proteins placed by automatic annotation (unreviewed entries).

Sub-pathway: L-tryptophan from chorismate
Step 1 of 5: anthranilate synthase (EC 4.1.3.27). Genes: trpE (SAMN04488563_5004, A0A1H2L464)
  chorismate + L-glutamine = anthranilate + pyruvate + L-glutamate + H(+) [RHEA:21732]
Step 2 of 5: anthranilate phosphoribosyltransferase (EC 2.4.2.18). Genes: trpD (SAMN04488563_3605, A0A1H2KB93)
  N-(5-phospho-beta-D-ribosyl)anthranilate + diphosphate = 5-phospho-alpha-D-ribose 1-diphosphate + anthranilate [RHEA:11768]
Step 4 of 5: indole-3-glycerol-phosphate synthase (EC 4.1.1.48). Genes: trpC (SAMN04488563_5000, A0A1H2L3E7)
  1-(2-carboxyphenylamino)-1-deoxy-D-ribulose 5-phosphate + H(+) = (1S,2R)-1-C-(indol-3-yl)glycerol 3-phosphate + CO2 + H2O [RHEA:23476]
Step 5 of 5: tryptophan synthase (EC 4.2.1.20). Genes: trpB (SAMN04488563_4997, A0A1H2L450), trpA (SAMN04488563_4996, A0A1H2L512)
  (1S,2R)-1-C-(indol-3-yl)glycerol 3-phosphate + L-serine = D-glyceraldehyde 3-phosphate + L-tryptophan + H2O [RHEA:10532]
